L-lysine biosynthesis via DAP pathway in Gloeobacter violaceus PCC 7421

Class: Amino-acid biosynthesis. Proteins placed by automatic annotation (unreviewed entries).

Sub-pathway: (S)-tetrahydrodipicolinate from L-aspartate
Step 1 of 4: aspartate kinase (EC 2.7.2.4). Genes: gll1774 (Q7NJQ8)
  L-aspartate + ATP = 4-phospho-L-aspartate + ADP [RHEA:23776]
Step 3 of 4: 4-hydroxy-tetrahydrodipicolinate synthase (EC 4.3.3.7). Genes: dapA (Q7NLV1)
  L-aspartate 4-semialdehyde + pyruvate = (2S,4S)-4-hydroxy-2,3,4,5-tetrahydrodipicolinate + H2O + H(+) [RHEA:34171]

Sub-pathway: DL-2,6-diaminopimelate from LL-2,6-diaminopimelate
Step 1 of 1: diaminopimelate epimerase (EC 5.1.1.7). Genes: dapF (Q7NMF1)
  (2S,6S)-2,6-diaminopimelate = meso-2,6-diaminopimelate [RHEA:15393]

Sub-pathway: L-lysine from DL-2,6-diaminopimelate
Step 1 of 1: diaminopimelate decarboxylase (EC 4.1.1.20). Genes: lysA (Q7NPE5)
  meso-2,6-diaminopimelate + H(+) = L-lysine + CO2 [RHEA:15101]
